L-valine biosynthesis in Vibrio parahaemolyticus RIMD 2210633

Class: Amino-acid biosynthesis. Proteins placed by automatic annotation (unreviewed entries).

Sub-pathway: L-valine from pyruvate
Step 1 of 4: acetolactate synthase (EC 2.2.1.6). Genes: VP3058 (Q87KB9), VP0353 (Q87SR9), VP0352 (Q87SS0)
  2 pyruvate + H(+) = (2S)-2-acetolactate + CO2 [RHEA:25249]
Step 4 of 4: branched-chain-amino-acid transaminase (EC 2.6.1.42). Genes: ilvE (VP3060, Q87KB7)
  L-leucine + 2-oxoglutarate = 4-methyl-2-oxopentanoate + L-glutamate [RHEA:18321]
  L-valine + 2-oxoglutarate = 3-methyl-2-oxobutanoate + L-glutamate [RHEA:24813]
  L-isoleucine + 2-oxoglutarate = (S)-3-methyl-2-oxopentanoate + L-glutamate [RHEA:24801]
